Pathway: Carbon fixation pathways in prokaryotes - Rhodoferax sediminis CHu59-6-5
KEGG pathway rhf00720
Organism: Rhodoferax sediminis CHu59-6-5 (Prokaryotes > Bacteria > Betaproteobacteria > Rhodoferax)
Genes are placed on KEGG's reference pathway by orthology. The organism may not use every step.
Class: Metabolism > Energy metabolism

Carbon fixation is an important pathway for autotrophs living in various environments. Plants and cyanobacteria fix CO2 as organic compounds using solar energy mainly by the reductive pentose phosphate cycle (also called Calvin cycle, Calvin-Benson cycle, or Calvin-Benson-Bassham cycle). There are, at least, five additional carbon fixation pathways known to exist in autotrophic bacteria and archaea, which differ in reducing compounds, energy source, and oxygen sensitivity of enzymes. (i) The reductive citric acid cycle (Arnon-Buchanan cycle) is found in microaerophiles and anaerobes, such as green sulfur bacteria. In one complete turn of this cycle, four molecules of CO2 are fixed by the enzymes that are sensitive to oxygen, resulting in the production of one molecule of oxaloacetate, which is itself an intermediate of the cycle. (ii) The reductive acetyl-CoA pathway (Wood-Ljungdahl pathway) is found in strictly anaerobic bacteria and archaea (Proteobacteria, Planctomycetes, Spirochaetes, and Euryarchaeota), some of which are methane-forming. A bifunctional enzyme, carbon monoxide dehydrogenase/acetyl-CoA synthase, catalyzes the reactions from CO2 to CO and from CO2 to a methyl group, and then to generate acetyl-CoA. (iii) The 3-hydroxypropionate bicycle is found in some green non-sulphur bacteria of the family Chloroflexaceae. In one complete turn of this bicycle, three molecules of bicarbonate are converted into one molecule of pyruvate. In addition, this bicycle provides the secondary benefit of useful intermediates for biosynthesis: acetyl-CoA, glyoxylate, and succinyl-CoA. (iv) The hydroxypropionate-hydroxybutyrate cycle is found in aerobic Crenarchaeota, Acidianus, Metallosphaera, and Sulfolobales. Some of the intermediates and the carboxylation reactions are the same as in the 3-hydroxypropionate bicycle. One complete turn of this cycle generates two molecules of acetyl-CoA, one of which is reutilized in the the cycle and the other is removed for cell material biosynthesis. (v) The dicarboxylate-hydroxybutyrate cycle was named after its intermediates: succinate (a kind of dicarboxylate) and hydroxybutyrate. This cycle has been found only in Ignicoccus hospitals, a strictly anaerobic hyperthermophilic archaea. Recent genome study suggests that this cycle may exist in Desulfurococcales (to which Ignicoccus belongs) and Thermoproteales (a taxon close to the origin of archaea). The first half of the cycle, from acetyl-CoA to succinate-CoA, corresponds to the reductive citric acid cycle and the latter half of the cycle, from succinate-CoA to two molecules of acetyl-CoA, corresponds to the hydroxypropionate-hydroxybutyrate cycle.

## Reductive citrate cycle (Arnon-Buchanan cycle) (module M00173, partly present)
1) Acetyl-CoA => Pyruvate. 2 Reduced ferredoxin + Acetyl-CoA + CO2 + 2 H+ <=> 2 Oxidized ferredoxin + Pyruvate + CoA (R01196, EC 1.2.7.11). Catalysed by 2-oxoglutarate/2-oxoacid ferredoxin oxidoreductase subunit alpha: EUB48_11825; 2-oxoglutarate/2-oxoacid ferredoxin oxidoreductase subunit beta: EUB48_11820.
2) Pyruvate => Phosphoenolpyruvate. ATP + Pyruvate + H2O <=> AMP + Phosphoenolpyruvate + Orthophosphate (R00199, EC 2.7.9.2). Catalysed by pyruvate, water dikinase: EUB48_08990, EUB48_12360.
3) Phosphoenolpyruvate => Oxaloacetate. Orthophosphate + Oxaloacetate <=> H2O + Phosphoenolpyruvate + CO2 (R00345, EC 4.1.1.31). Catalysed by phosphoenolpyruvate carboxylase: EUB48_17575.
4) Oxaloacetate => (S)-Malate. (S)-Malate + NAD+ <=> Oxaloacetate + NADH + H+ (R00342, EC 1.1.1.37). Catalysed by malate dehydrogenase: EUB48_17290.
5) (S)-Malate <=> Fumarate. (S)-Malate <=> Fumarate + H2O (R01082, EC 4.2.1.2). Catalysed by fumarate hydratase, class I: EUB48_08385; fumarate hydratase, class II: fumC (EUB48_08390).
6) Fumarate <=> Succinate. Quinone + Succinate <=> Hydroquinone + Fumarate (R02164, EC 1.3.5.1). Catalysed by succinate dehydrogenase flavoprotein subunit: EUB48_17310; succinate dehydrogenase iron-sulfur subunit: EUB48_17315; succinate dehydrogenase cytochrome b subunit: sdhC (EUB48_17300); succinate dehydrogenase membrane anchor subunit: sdhD (EUB48_17305).
7) Succinate => Succinyl-CoA. ATP + Succinate + CoA <=> ADP + Orthophosphate + Succinyl-CoA (R00405, EC 6.2.1.5). Catalysed by succinyl-CoA synthetase alpha subunit: sucD (EUB48_00455), sucD (EUB48_16415); succinyl-CoA synthetase beta subunit: EUB48_00450, EUB48_16410.
8) Succinyl-CoA => 2-Oxoglutarate. 2 Reduced ferredoxin + Succinyl-CoA + CO2 + 2 H+ <=> 2 Oxidized ferredoxin + 2-Oxoglutarate + CoA (R01197, EC 1.2.7.11, 1.2.7.3). Catalysed by 2-oxoglutarate/2-oxoacid ferredoxin oxidoreductase subunit alpha: EUB48_11825; 2-oxoglutarate/2-oxoacid ferredoxin oxidoreductase subunit beta: EUB48_11820.
9) 2-Oxoglutarate => Isocitrate. Isocitrate + NADP+ <=> 2-Oxoglutarate + CO2 + NADPH + H+ (R00267, EC 1.1.1.42). Catalysed by isocitrate dehydrogenase: EUB48_03930, EUB48_10930.
10) Isocitrate => cis-Aconitate. Isocitrate <=> cis-Aconitate + H2O (R01900, EC 4.2.1.3). Catalysed by aconitate hydratase A / 2-methylisocitrate dehydratase: EUB48_17255.
11) cis-Aconitate => Citrate. Citrate <=> cis-Aconitate + H2O (R01325, EC 4.2.1.3). Catalysed by aconitate hydratase A / 2-methylisocitrate dehydratase: EUB48_17255.
12) Citrate => (3S)-Citryl-CoA. Reaction R01322. No gene is listed for this step.
13) (3S)-Citryl-CoA => Oxaloacetate + Acetyl-CoA. Reaction R00354. No gene is listed for this step.

## Dicarboxylate-hydroxybutyrate cycle (module M00374, partly present)
1) Acetyl-CoA => Pyruvate. Reaction R01196 (EUB48_11825, EUB48_11820), as in step 1 of module M00173.
2) Pyruvate => Phosphoenolpyruvate. Reaction R00199 (EUB48_08990, EUB48_12360), as in step 2 of module M00173.
3) Phosphoenolpyruvate => Oxaloacetate. Reaction R00345 (EUB48_17575), as in step 3 of module M00173.
4) Oxaloacetate => (S)-Malate. Reaction R00342 (EUB48_17290), as in step 4 of module M00173.
5) (S)-Malate <=> Fumarate. Reaction R01082 (EUB48_08385, fumC), as in step 5 of module M00173.
6) Fumarate <=> Succinate. Reaction R02164 (EUB48_17310, EUB48_17315, sdhC, sdhD), as in step 6 of module M00173.
7) Succinate => Succinyl-CoA. Reaction R00405 (sucD, EUB48_00450, EUB48_16410), as in step 7 of module M00173.
8) Succinyl-CoA => Succinate semialdehyde. Reaction R09280. No gene is listed for this step.
9) Succinate semialdehyde => 4-Hydroxybutanoic acid. Reaction R09281. No gene is listed for this step.
10) 4-Hydroxybutanoic acid => 4-Hydroxybutyryl-CoA. Reaction R09279. No gene is listed for this step.
11) 4-Hydroxybutyryl-CoA => Crotonoyl-CoA. 4-Hydroxybutyryl-CoA <=> Crotonoyl-CoA + H2O (R10782, EC 4.2.1.120). Catalysed by 4-hydroxybutyryl-CoA dehydratase / vinylacetyl-CoA-Delta-isomerase: EUB48_11505.
12) Crotonoyl-CoA => (S)-3-Hydroxybutanoyl-CoA. Reaction R03026. No gene is listed for this step.
13) (S)-3-Hydroxybutanoyl-CoA => Acetoacetyl-CoA. Reaction R01975. No gene is listed for this step.
14) Acetoacetyl-CoA => Acetyl-CoA. 2 Acetyl-CoA <=> CoA + Acetoacetyl-CoA (R00238, EC 2.3.1.9). Catalysed by acetyl-CoA C-acetyltransferase: EUB48_02015, EUB48_06915, EUB48_11270, EUB48_11935.

## Further reactions
- Acetyl-CoA => Malonyl-CoA. ATP + Acetyl-CoA + HCO3- <=> ADP + Orthophosphate + Malonyl-CoA (R00742, EC 6.4.1.2). Catalysed by acetyl-CoA carboxylase, biotin carboxylase subunit: accC (EUB48_18255); acetyl-CoA carboxylase carboxyl transferase subunit alpha: EUB48_07800; acetyl-CoA carboxylase carboxyl transferase subunit beta: EUB48_17380; acetyl-CoA carboxylase biotin carboxyl carrier protein: EUB48_18260.
- (R)-Methylmalonyl-CoA <=> Succinyl-CoA (R00833, EC 5.4.99.2). Catalysed by methylmalonyl-CoA mutase: EUB48_11855.
- 3-Methylfumaryl-CoA => (3S)-Citramalyl-CoA. 3-Methylfumaryl-CoA + H2O <=> (3S)-Citramalyl-CoA (R09282, EC 4.2.1.153). Catalysed by 3-methylfumaryl-CoA hydratase: EUB48_08780.
- 10-Formyltetrahydrofolate => 5,10-Methenyltetrahydrofolate. 5,10-Methenyltetrahydrofolate + H2O <=> 10-Formyltetrahydrofolate + H+ (R01655, EC 3.5.4.9). Catalysed by methylenetetrahydrofolate dehydrogenase (NADP+) / methenyltetrahydrofolate cyclohydrolase: folD (EUB48_11660).
- 5,10-Methenyltetrahydrofolate => 5,10-Methylenetetrahydrofolate. 5,10-Methylenetetrahydrofolate + NADP+ <=> 5,10-Methenyltetrahydrofolate + NADPH (R01220, EC 1.5.1.5). Catalysed by methylenetetrahydrofolate dehydrogenase (NADP+) / methenyltetrahydrofolate cyclohydrolase: folD.
- 5,10-Methylenetetrahydrofolate => 5-Methyltetrahydrofolate. 5-Methyltetrahydrofolate + NAD+ <=> 5,10-Methylenetetrahydrofolate + NADH + H+ (R07168, EC 1.5.1.54). Catalysed by methylenetetrahydrofolate reductase (NADH): metF (EUB48_02300).
- Acetyl-CoA <=> Acetyl phosphate. Acetyl-CoA + Orthophosphate <=> CoA + Acetyl phosphate (R00230, EC 2.3.1.8). Catalysed by phosphate acetyltransferase: EUB48_15010.
- Acetate => Acetyl-CoA. ATP + Acetate + CoA <=> AMP + Diphosphate + Acetyl-CoA (R00235, EC 6.2.1.1). Catalysed by acetyl-CoA synthetase: EUB48_04620, acs (EUB48_08395), acsA (EUB48_11590), EUB48_16880.
